# Fatty acid degradation - Methylocapsa polymorpha
KEGG pathway mpol00071
Organism: Methylocapsa polymorpha (Prokaryotes > Bacteria > Alphaproteobacteria > Methylocapsa)
Genes are placed on KEGG's reference pathway by orthology. The organism may not use every step.
Class: Metabolism > Lipid metabolism

## Reactions
- trans-Hexadec-2-enoyl-CoA <=> (S)-3-Hydroxyhexadecanoyl-CoA. (S)-3-Hydroxyhexadecanoyl-CoA <=> trans-Hexadec-2-enoyl-CoA + H2O (R04738, EC 4.2.1.17). Catalysed by 3-hydroxyacyl-CoA dehydrogenase / enoyl-CoA hydratase / 3-hydroxybutyryl-CoA epimerase: RZS28_00460; 3-hydroxyacyl-CoA dehydrogenase / enoyl-CoA hydratase / 3-hydroxybutyryl-CoA epimerase / enoyl-CoA isomerase: fadB (RZS28_03275).
- (S)-3-Hydroxyhexadecanoyl-CoA <=> 3-Oxopalmitoyl-CoA. (S)-3-Hydroxyhexadecanoyl-CoA + NAD+ <=> 3-Oxopalmitoyl-CoA + NADH + H+ (R04737, EC 1.1.1.35). Catalysed by 3-hydroxyacyl-CoA dehydrogenase / enoyl-CoA hydratase / 3-hydroxybutyryl-CoA epimerase: RZS28_00460; 3-hydroxyacyl-CoA dehydrogenase / enoyl-CoA hydratase / 3-hydroxybutyryl-CoA epimerase / enoyl-CoA isomerase: fadB.
- trans-Tetradec-2-enoyl-CoA <=> (S)-3-Hydroxytetradecanoyl-CoA. (S)-3-Hydroxytetradecanoyl-CoA <=> trans-Tetradec-2-enoyl-CoA + H2O (R04740, EC 4.2.1.17). Catalysed by 3-hydroxyacyl-CoA dehydrogenase / enoyl-CoA hydratase / 3-hydroxybutyryl-CoA epimerase: RZS28_00460; 3-hydroxyacyl-CoA dehydrogenase / enoyl-CoA hydratase / 3-hydroxybutyryl-CoA epimerase / enoyl-CoA isomerase: fadB.
- (S)-3-Hydroxytetradecanoyl-CoA <=> 3-Oxotetradecanoyl-CoA. (S)-3-Hydroxytetradecanoyl-CoA + NAD+ <=> 3-Oxotetradecanoyl-CoA + NADH (R04739, EC 1.1.1.35). Catalysed by 3-hydroxyacyl-CoA dehydrogenase / enoyl-CoA hydratase / 3-hydroxybutyryl-CoA epimerase: RZS28_00460; 3-hydroxyacyl-CoA dehydrogenase / enoyl-CoA hydratase / 3-hydroxybutyryl-CoA epimerase / enoyl-CoA isomerase: fadB.
- 2-trans-Dodecenoyl-CoA <=> (S)-3-Hydroxydodecanoyl-CoA. (S)-3-Hydroxydodecanoyl-CoA <=> 2-trans-Dodecenoyl-CoA + H2O (R04170, EC 4.2.1.17). Catalysed by 3-hydroxyacyl-CoA dehydrogenase / enoyl-CoA hydratase / 3-hydroxybutyryl-CoA epimerase: RZS28_00460; 3-hydroxyacyl-CoA dehydrogenase / enoyl-CoA hydratase / 3-hydroxybutyryl-CoA epimerase / enoyl-CoA isomerase: fadB.
- (S)-3-Hydroxydodecanoyl-CoA <=> 3-Oxododecanoyl-CoA. (S)-3-Hydroxydodecanoyl-CoA + NAD+ <=> 3-Oxododecanoyl-CoA + NADH + H+ (R04741, EC 1.1.1.35). Catalysed by 3-hydroxyacyl-CoA dehydrogenase / enoyl-CoA hydratase / 3-hydroxybutyryl-CoA epimerase: RZS28_00460; 3-hydroxyacyl-CoA dehydrogenase / enoyl-CoA hydratase / 3-hydroxybutyryl-CoA epimerase / enoyl-CoA isomerase: fadB.
- trans-Dec-2-enoyl-CoA <=> (S)-Hydroxydecanoyl-CoA. (S)-Hydroxydecanoyl-CoA <=> trans-Dec-2-enoyl-CoA + H2O (R04744, EC 4.2.1.17). Catalysed by 3-hydroxyacyl-CoA dehydrogenase / enoyl-CoA hydratase / 3-hydroxybutyryl-CoA epimerase: RZS28_00460; 3-hydroxyacyl-CoA dehydrogenase / enoyl-CoA hydratase / 3-hydroxybutyryl-CoA epimerase / enoyl-CoA isomerase: fadB.
- trans-Oct-2-enoyl-CoA <=> (S)-3-Hydroxyoctanoyl-CoA. (S)-3-Hydroxyoctanoyl-CoA <=> trans-Oct-2-enoyl-CoA + H2O (R04746, EC 4.2.1.17). Catalysed by 3-hydroxyacyl-CoA dehydrogenase / enoyl-CoA hydratase / 3-hydroxybutyryl-CoA epimerase: RZS28_00460; 3-hydroxyacyl-CoA dehydrogenase / enoyl-CoA hydratase / 3-hydroxybutyryl-CoA epimerase / enoyl-CoA isomerase: fadB.
- (S)-3-Hydroxyoctanoyl-CoA <=> 3-Oxooctanoyl-CoA. (S)-3-Hydroxyoctanoyl-CoA + NAD+ <=> 3-Oxooctanoyl-CoA + NADH + H+ (R04745, EC 1.1.1.35). Catalysed by 3-hydroxyacyl-CoA dehydrogenase / enoyl-CoA hydratase / 3-hydroxybutyryl-CoA epimerase: RZS28_00460; 3-hydroxyacyl-CoA dehydrogenase / enoyl-CoA hydratase / 3-hydroxybutyryl-CoA epimerase / enoyl-CoA isomerase: fadB.
- trans-Hex-2-enoyl-CoA <=> (S)-Hydroxyhexanoyl-CoA. (S)-Hydroxyhexanoyl-CoA <=> trans-Hex-2-enoyl-CoA + H2O (R04749, EC 4.2.1.17). Catalysed by 3-hydroxyacyl-CoA dehydrogenase / enoyl-CoA hydratase / 3-hydroxybutyryl-CoA epimerase: RZS28_00460; 3-hydroxyacyl-CoA dehydrogenase / enoyl-CoA hydratase / 3-hydroxybutyryl-CoA epimerase / enoyl-CoA isomerase: fadB.
- (S)-Hydroxyhexanoyl-CoA <=> 3-Oxohexanoyl-CoA. (S)-Hydroxyhexanoyl-CoA + NAD+ <=> 3-Oxohexanoyl-CoA + NADH + H+ (R04748, EC 1.1.1.35). Catalysed by 3-hydroxyacyl-CoA dehydrogenase / enoyl-CoA hydratase / 3-hydroxybutyryl-CoA epimerase: RZS28_00460; 3-hydroxyacyl-CoA dehydrogenase / enoyl-CoA hydratase / 3-hydroxybutyryl-CoA epimerase / enoyl-CoA isomerase: fadB.
- 3-Oxohexanoyl-CoA <=> Butanoyl-CoA + Acetyl-CoA. Acetyl-CoA + Butanoyl-CoA <=> CoA + 3-Oxohexanoyl-CoA (R01177, EC 2.3.1.9). Catalysed by acetyl-CoA C-acetyltransferase: RZS28_00465, RZS28_03005, RZS28_13465.
- Crotonoyl-CoA <=> (S)-3-Hydroxybutanoyl-CoA. (S)-3-Hydroxybutanoyl-CoA <=> Crotonoyl-CoA + H2O (R03026, EC 4.2.1.17). Catalysed by 3-hydroxyacyl-CoA dehydrogenase / enoyl-CoA hydratase / 3-hydroxybutyryl-CoA epimerase: RZS28_00460; 3-hydroxyacyl-CoA dehydrogenase / enoyl-CoA hydratase / 3-hydroxybutyryl-CoA epimerase / enoyl-CoA isomerase: fadB.
- (S)-3-Hydroxybutanoyl-CoA <=> Acetoacetyl-CoA. (S)-3-Hydroxybutanoyl-CoA + NAD+ <=> Acetoacetyl-CoA + NADH + H+ (R01975, EC 1.1.1.35). Catalysed by 3-hydroxyacyl-CoA dehydrogenase / enoyl-CoA hydratase / 3-hydroxybutyryl-CoA epimerase: RZS28_00460; 3-hydroxyacyl-CoA dehydrogenase / enoyl-CoA hydratase / 3-hydroxybutyryl-CoA epimerase / enoyl-CoA isomerase: fadB.
- Acetoacetyl-CoA <=> Acetyl-CoA. 2 Acetyl-CoA <=> CoA + Acetoacetyl-CoA (R00238, EC 2.3.1.9). Catalysed by acetyl-CoA C-acetyltransferase: RZS28_00465, RZS28_03005, RZS28_13465.
- Hexadecanoic acid <=> Palmitoyl-CoA. ATP + Hexadecanoic acid + CoA <=> AMP + Palmitoyl-CoA + Diphosphate (R01280, EC 6.2.1.3). Catalysed by long-chain-fatty-acid---CoA ligase: RZS28_00250.
- (S)-3-Hydroxybutanoyl-CoA <=> (R)-3-Hydroxybutanoyl-CoA (R03276, EC 5.1.2.3). Catalysed by 3-hydroxyacyl-CoA dehydrogenase / enoyl-CoA hydratase / 3-hydroxybutyryl-CoA epimerase: RZS28_00460; 3-hydroxyacyl-CoA dehydrogenase / enoyl-CoA hydratase / 3-hydroxybutyryl-CoA epimerase / enoyl-CoA isomerase: fadB.
- Glutaryl-CoA => Crotonoyl-CoA. Glutaryl-CoA + FAD <=> FADH2 + Crotonoyl-CoA + CO2 (R02487, EC 1.3.8.6). Catalysed by glutaryl-CoA dehydrogenase: RZS28_12775.
- cis,cis-3,6-Dodecadienoyl-CoA <=> trans,cis-Lauro-2,6-dienoyl-CoA (R04756, EC 5.3.3.8). Catalysed by 3-hydroxyacyl-CoA dehydrogenase / enoyl-CoA hydratase / 3-hydroxybutyryl-CoA epimerase / enoyl-CoA isomerase: fadB.
- Primary alcohol <=> Aldehyde. Primary alcohol + NAD+ <=> Aldehyde + NADH + H+ (R00623, EC 1.1.1.1). Catalysed by S-(hydroxymethyl)glutathione dehydrogenase / alcohol dehydrogenase: RZS28_14720; alcohol dehydrogenase, propanol-preferring: RZS28_17050.

## Modules complete in this genome
- beta-Oxidation, acyl-CoA synthesis (M00086)
